MapMan bin: Protein biosynthesis > organelle machinery > mitochondrial ribosome > large ribosomal subunit proteome > component mtRPL9
Species: Brassica napus
Database: MapMan bin assignment (PLAZA 5.0)
Identifier: 17.7.1.1.9
Parent bin: Protein biosynthesis > organelle machinery > mitochondrial ribosome > large ribosomal subunit proteome

Genes assigned to this bin (4):
- A02p11320
- A10p10560
- C02p18700
- C09p42780
